CTP biosynthesis via de novo pathway in Christiangramia aestuarii

Class: Pyrimidine metabolism. Proteins placed by automatic annotation (unreviewed entries).

Sub-pathway: UDP from UMP (UMPK route)
Step 1 of 1: UMP kinase (EC 2.7.4.22). Genes: pyrH (FLP08_06720, A0A7K1LNZ1)
  UMP + ATP = UDP + ADP [RHEA:24400]

Sub-pathway: CTP from UDP
Step 2 of 2: CTP synthase (glutamine hydrolyzing) (EC 6.3.4.2). Genes: pyrG (FLP08_01485, A0A7M3SXA7)
  UTP + L-glutamine + ATP + H2O = CTP + L-glutamate + ADP + phosphate + 2 H(+) [RHEA:26426]
  L-glutamine + H2O = L-glutamate + NH4(+) [RHEA:15889]
  UTP + NH4(+) + ATP = CTP + ADP + phosphate + 2 H(+) [RHEA:16597]
